Pathway: pyruvate decarboxylase deficiency pathway
Species: Sus scrofa
Database: Rat Genome Database Pathway Ontology annotations
Identifier: PW:0001752
Synonyms: pyruvate dehydrogenase complex deficiency pathway; pyruvate dehydrogenase deficiency pathway
Parent terms: is a inborn error of pyruvate metabolism pathway
Child terms with annotated genes: pyruvate dehydrogenase E1 deficiency pathway (21); pyruvate dehydrogenase E2 deficiency pathway (21); pyruvate dehydrogenase E3 deficiency pathway (21)
Evidence codes: ISO sequence orthology

Genes annotated directly: ISO from SMPDB (21):
- ACSS2 (acyl-CoA synthetase short chain family member 2)
- ACYP1 (acylphosphatase 1)
- PKLR (pyruvate kinase L/R)
- LDHD (lactate dehydrogenase D)
- HAGH (hydroxyacylglutathione hydrolase)
- DLD (dihydrolipoamide dehydrogenase)
- MDH1 (malate dehydrogenase 1)
- GLO1 (glyoxalase I)
- PDHA1 (pyruvate dehydrogenase E1 subunit alpha 1)
- ALDH2 (aldehyde dehydrogenase 2 family member)
- GRHPR (glyoxylate and hydroxypyruvate reductase)
- ME2 (malic enzyme 2)
- PC (pyruvate carboxylase)
- ACOT12 (acyl-CoA thioesterase 12)
- ACACA (acetyl-CoA carboxylase alpha)
- ACAT1 (acetyl-CoA acetyltransferase 1)
- DLAT (dihydrolipoamide S-acetyltransferase)
- PDHB (pyruvate dehydrogenase E1 subunit beta)
- AKR1B1 (aldo-keto reductase family 1 member B)
- PCK1 (phosphoenolpyruvate carboxykinase 1)
- ME1 (malic enzyme 1)

Further genes annotated to more specific terms (16):
ACO2, CS, DLST, FH, IDH3A, IDH3B, IDH3G, MDH2, MPC1, OGDH, SDHA, SDHB, SDHC, SDHD, SUCLG1, SUCLG2
